EMBL GEMs Psychroflexus sediminis DSM 19803: Sterol Biosynthesis
Organism: Psychroflexus sediminis DSM 19803
3 reactions and 1 gene.
The model file names no subsystems; reactions are grouped by the subsystem or pathway that their identifiers have in BiGG, VMH, KEGG or MetaCyc, so a group may be only a fragment of its pathway.

1. Mevalonate kinase  utp (MEVK4), EC 2.7.1.36
   UTP + R Mevalonate => H+ + UDP + R 5 Phosphomevalonate  (cytosol)

2. Phosphomevalonate kinase (PMEVK), EC 2.7.4.2
   ATP + R 5 Phosphomevalonate => ADP + R 5 Diphosphomevalonate  (cytosol)

3. Diphosphomevalonate decarboxylase (DPMVD), EC 4.1.1.33
   ATP + R 5 Diphosphomevalonate => ADP + CO2 + Isopentenyl diphosphate + Phosphate  (cytosol)
   Genes: WP_093368429.1